EMBL GEMs Sporolactobacillus laevolacticus DSM 442: Amino Acid Metabolism
Organism: Sporolactobacillus laevolacticus DSM 442
5 reactions and 5 genes.
The model file names no subsystems; reactions are grouped by the subsystem or pathway that their identifiers have in BiGG, VMH, KEGG or MetaCyc, so a group may be only a fragment of its pathway.

1. L-alanine dehydrogenase (ALAD_L), EC 1.4.1.1
   L-Alanine + H2O + NAD+ => H+ + NADH + Ammonium + Pyruvate  (cytosol)
   Genes: WP_023509949.1

2. Carboxyspermidine dehydrogenase (CSPMDDH), EC 1.5.1.43
   L-Aspartate 4-semialdehyde + H+ + NADPH + Putrescine => H2O + NADP+ + Carboxyspermidine  (cytosol)
   Genes: WP_023510955.1

3. Carboxynorspermidine decarboxylase (CSPMDDC), EC 4.1.1.96
   H+ + Carboxyspermidine => CO2 + Spermidine  (cytosol)
   Genes: WP_023510954.1

4. Pyridoxal-5-phosphate synthase (PLPS)
   Glyceraldehyde 3-phosphate + L-Glutamine + Alpha-D-Ribose 5-phosphate => L-Glutamate + H+ + 3 H2O + Phosphate + Pyridoxal 5'-phosphate  (cytosol)

5. Ornithine transacetylase (ORNTAC), EC 2.3.1.35
   N2-Acetyl-L-ornithine + L-Glutamate <=> N-Acetyl-L-glutamate + Ornithine  (cytosol)
   Genes: WP_023509614.1 or WP_023510945.1